Fumarase Deficiency (SMP0120830, PW122091)

Organism: Rattus norvegicus
Category: Metabolite Pathway / Disease

Summary
Fumarase deficiency, also called fumaric aciduria, is a rare inborn error of metabolism (IEM) and autosomal recessive metabolic disorder caused by a defective mitochondrial fumarate hydratase. Fumarate hydratase catalyzes the conversion of fumaric acid into L-Malic acid or other way around. This disorder is characterized by a large accumulation of fumaric acid in the mitochondrial. Symptoms of the disorder include microcephaly (i.e. small head), severe developmental delay, hypotonia (i.e. weak muscle), and etc. Treatment with oral malic acid is very effective since malic acid can keep the Krebs cycle to function. Fumarase deficiency has been reported in approximately 100 people.

Reactions
1. Transport: Pyruvic acid [Cytosol] => Pyruvic acid [Mitochondrial Matrix]; transporter: Mitochondrial pyruvate carrier 1 (Mpc1)
2. Pyruvic acid + Adenosine triphosphate + Hydrogen carbonate => Oxalacetic acid + Phosphate + Adenosine diphosphate; catalyst: Pyruvate carboxylase, mitochondrial; EC 6.4.1.1; in Mitochondrial Matrix
3. Pyruvic acid + Coenzyme A + NAD => Acetyl-CoA + Carbon dioxide + NADH; catalyst: Pyruvate dehydrogenase complex (Pdhb, Pdha1, Dlat, Dld); EC 1.2.4.1; in Mitochondrial Matrix
4. Acetyl-CoA + Water + Oxalacetic acid => Coenzyme A + Citric acid; catalyst: Citrate synthase, mitochondrial (Cs); EC 2.3.3.1; in Mitochondrial Matrix
5. Citric acid <=> Water + cis-Aconitic acid; catalyst: Aconitate hydratase, mitochondrial (Aco2); EC 4.2.1.3; in Mitochondrion
6. Water + cis-Aconitic acid <=> Isocitric acid; catalyst: Aconitate hydratase, mitochondrial (Aco2); EC 4.2.1.3; in Mitochondrion
7. Isocitric acid + NAD => Carbon dioxide + Oxoglutaric acid + NADH + Hydrogen Ion; catalyst: Isocitrate dehydrogenase (Idh3b, Idh3a, Idh3g); EC 1.1.1.41; in Mitochondrial Matrix
8. Coenzyme A + Oxoglutaric acid + NAD => Succinyl-CoA + Carbon dioxide + NADH + Hydrogen Ion; catalyst: Oxoglutarate dehydrogenase complex (Dlst, Dhtkd1, Dld); EC 1.2.4.2; in Mitochondrial Matrix
9. Succinyl-CoA + Phosphate + Guanosine diphosphate <=> Succinic acid + Coenzyme A + Guanosine triphosphate; catalyst: Succinyl-CoA ligase (Suclg1, Suclg2); in Mitochondrial Matrix
10. Coenzyme Q10 + Succinic acid + FAD <=> Fumaric acid + FADH + QH2; catalyst: Succinate dehydrogenase (Sdhc, Sdhd, Sdha, Sdhb); EC 1.3.5.1; in Mitochondrial Inner Membrane
11. L-Malic acid + NAD <=> Oxalacetic acid + NADH + Hydrogen Ion; in Mitochondrial Matrix
12. L-Malic acid <=> Fumaric acid + Water; catalyst: Fumarate hydratase, mitochondrial (Fh); EC 4.2.1.2; in Mitochondrial Matrix

Linked pathways
Glutamate Metabolism (SMP0000072) via Oxoglutaric acid; Ketone Body Metabolism (SMP0000071) via Acetyl-CoA; Valine, Leucine, and Isoleucine Degradation (SMP0000032) via Acetyl-CoA; Oxidation of Branched-Chain Fatty Acids (SMP0000030) via Acetyl-CoA; Lysine Degradation (SMP0000037) via Acetyl-CoA; Glycolysis (SMP0000040) via Pyruvic acid; Alanine Metabolism (SMP0000055) via Oxalacetic acid, Oxoglutaric acid; Fatty Acid Metabolism (SMP0000051) via Acetyl-CoA; Urea Cycle (SMP0000059) via Fumaric acid; Aspartate Metabolism (SMP0000067) via Fumaric acid, Oxalacetic acid; Tryptophan Metabolism (SMP0000063) via Acetyl-CoA; Pyruvate Metabolism (SMP0000060) via Pyruvic acid, Acetyl-CoA, Oxalacetic acid; Mitochondrial Electron Transport Chain (SMP0000355) via FADH; Malate-Aspartate Shuttle (SMP0000129) via Oxalacetic acid, Oxoglutaric acid; Gluconeogenesis (SMP0000128) via Pyruvic acid, Oxalacetic acid, Oxoglutaric acid; Tyrosine Metabolism (SMP0000006) via Fumaric acid; Glucose-Alanine Cycle (SMP0000127) via Oxoglutaric acid; Propanoate Metabolism (SMP0000016) via Succinic acid, Acetyl-CoA; Arginine and Proline Metabolism (SMP0000020) via Fumaric acid

Proteins
Succinate dehydrogenase [ubiquinone] cytochrome b small subunit, mitochondrial (Sdhd, Q6PCT8); Succinate dehydrogenase complex subunit C (Sdhc, Q641Z9); Aconitate hydratase, mitochondrial (Aco2, Q6P6V3); Succinate dehydrogenase [ubiquinone] iron-sulfur subunit, mitochondrial (Sdhb, Q0QEZ3); Succinate dehydrogenase [ubiquinone] flavoprotein subunit, mitochondrial (Sdha, Q920L2); Succinate--CoA ligase [ADP/GDP-forming] subunit alpha, mitochondrial (Suclg1, Q6P7S4); Dihydrolipoyllysine-residue succinyltransferase component of 2-oxoglutarate dehydrogenase complex, mitochondrial (Dlst, Q5XI35); Fumarate hydratase, mitochondrial (Fh, P14408); Succinate-CoA ligase subunit beta (Suclg2, Q499V7); Pyruvate dehydrogenase E1 component subunit beta, mitochondrial (Pdhb, Q6AY95); Pyruvate dehydrogenase E1 component subunit alpha, somatic form, mitochondrial (Pdha1, P26284); Dihydrolipoyllysine-residue acetyltransferase component of pyruvate dehydrogenase complex, mitochondrial (Dlat, Q3B7V7); Citrate synthase, mitochondrial (Cs, Q8VHF5); Isocitrate dehydrogenase [NAD] subunit alpha, mitochondrial (Idh3a, Q99NA5); Probable 2-oxoglutarate dehydrogenase E1 component DHKTD1, mitochondrial (Dhtkd1, Q4KLP0); Isocitrate dehydrogenase [NAD] subunit gamma 1, mitochondrial (Idh3g, P70577); Isocitrate dehydrogenase [NAD] subunit beta, mitochondrial (Idh3b, Q68FX0); Mitochondrial pyruvate carrier 1 (Mpc1, P63031); Dihydrolipoyl dehydrogenase, mitochondrial (Dld, Q6P6R2)

Metabolites
Acetyl-CoA; Adenosine diphosphate; Adenosine triphosphate; Carbon dioxide; Citric acid; Coenzyme A; Coenzyme Q10; FAD; FADH; Fumaric acid; Guanosine diphosphate; Guanosine triphosphate; Hydrogen Ion; Hydrogen carbonate; Isocitric acid; L-Malic acid; NAD; NADH; Oxalacetic acid; Oxoglutaric acid; Phosphate; Pyruvic acid; QH2; Succinic acid; Succinyl-CoA; Water; cis-Aconitic acid

References
PMID 2314594, PMID 2025639, PMID 8158120, PMID 19341700, PMID 15489334, PMID 1581353, PMID 3571977, PMID 22673903, PMID 19423663, PMID 11237704, PMID 9286695, PMID 8240232, PMID 1918017, PMID 3422742, PMID 2914923